One subsystem of EMBL GEMs Loktanella litorea DSM 29433, a genome-scale metabolic model of Loktanella litorea DSM 29433: 3 reactions and 1 gene.
The model file names no subsystems; reactions are grouped by the subsystem or pathway that their identifiers have in BiGG, VMH, KEGG or MetaCyc, so a group may be only a fragment of its pathway.

1. Raffinose galactohydrolase, EC 3.2.1.22
   H2O + Raffinose => D-Galactose + Sucrose  (cytosol)
   Genes: WP_090203328.1

2. Beta-glucuronidase (tryptophanyl)
   H2O + Tryptophanyl-beta-D-glucuronide => D-Glucuronate + H+ + L-Tryptophan  (cytosol)

3. Glucuronosyltransferase (tryptophanyl)
   L-Tryptophan + UDP-D-glucuronate <=> UDP + Tryptophanyl-beta-D-glucuronide  (cytosol)

Subsystem: Galactose metabolism